CDP-diacylglycerol biosynthesis in Nocardia coubleae

Class: Phospholipid metabolism. Proteins placed by automatic annotation (unreviewed entries).

Sub-pathway: CDP-diacylglycerol from sn-glycerol 3-phosphate
Step 3 of 3: phosphatidate cytidylyltransferase (EC 2.7.7.41). Genes: HGA10_19025 (A0A846W9S6)
  a 1,2-diacyl-sn-glycero-3-phosphate + CTP + H(+) = a CDP-1,2-diacyl-sn-glycerol + diphosphate [RHEA:16229]
